MapMan bin: Photosynthesis > photophosphorylation > chlororespiration > NADH dehydrogenase-like (NDH) complex > assembly and maintenance > assembly factor (CRR6)
Species: Panicum hallii
Database: MapMan bin assignment (PLAZA 5.0)
Identifier: 1.1.8.1.6.5
Parent bin: Photosynthesis > photophosphorylation > chlororespiration > NADH dehydrogenase-like (NDH) complex > assembly and maintenance

Genes assigned to this bin (1):
- Pahal.6G045800
